A KEGG organism pathway
Organism: Prionailurus bengalensis (leopard cat) (Eukaryotes > Animals > Mammals > Carnivora)
Genes are placed on KEGG's reference pathway by orthology. The organism may not use every step.

## Interactions and regulation (reference wiring, genes placed by orthology)
ELF4/ELF1/ELF2 induces expression of CASP7.
PRDX4/PRDX2 inhibits XIAP.
XIAP inhibits CASP7 and TRAF4.
CASP7 inhibits LMNB2/LMNB1, EIF5 and PARP1.
TRAF4 activates MAP3K5.
MAP3K5 indirectly activates MAPK10/MAPK9/MAPK8.
MAPK10/MAPK9/MAPK8 activates JUN by phosphorylation.
JUN induces expression of DUSP10.
DUSP10 inhibits MAPK10/MAPK9/MAPK8.
EIF2AK3 activates ATF4.
ATF4 inhibits and represses expression of XIAP.
HTRA2 inhibits XIAP.
CASP8 activates CASP7.
EGFR activates KRAS.
KRAS activates BRAF.
BRAF activates MAPK1/MAPK3.
The complex of STK3 + SAV1 + LATS2/LATS1 inhibits and represses expression of XIAP.
ATM activates TP63.
ATR activates TP63.
TRAF6 activates the complex of TAB2 + MAP3K7.
MAP3K7 activates MAP2K7 by phosphorylation.
MAP2K7 activates MAPK10/MAPK9/MAPK8 by phosphorylation.

## Genes
APAF1 (122472567): apoptotic protease-activating factor 1 isoform X1 [K02084]
BOK (122482013): Bcl-2-related ovarian killer protein [K02561]
TRAF6 (122483712): TNF receptor-associated factor 6 [K03175; EC 2.3.2.27]
EIF5 (122469583): translation initiation factor 5 [K03262]
PRDX4 (122477629): peroxiredoxin-4 [K03386; EC 1.11.1.24]
PRDX2 (122486935): peroxiredoxin-2 [K03386; EC 1.11.1.24]
EGFR (122487677): LOW QUALITY PROTEIN: epidermal growth factor receptor [K04361; EC 2.7.10.1]
BRAF (122488405): serine/threonine-protein kinase B-raf isoform X1 [K04365; EC 2.7.11.1]
MAPK1 (122470517): mitogen-activated protein kinase 1 [K04371; EC 2.7.11.24]
MAPK3 (122471493): mitogen-activated protein kinase 3 isoform X1 [K04371; EC 2.7.11.24]
ATF4 (122472782): cyclic AMP-dependent transcription factor ATF-4 [K04374]
CASP7 (122493262): caspase-7 [K04397; EC 3.4.22.60]
CASP8 (122481641): caspase-8 [K04398; EC 3.4.22.61]
TAB2 (122490077): TGF-beta-activated kinase 1 and MAP3K7-binding protein 2 [K04404]
STK3 (122495651): serine/threonine-protein kinase 3 [K04412]
MAP3K5 (122490389): mitogen-activated protein kinase kinase kinase 5 isoform X1 [K04426; EC 2.7.11.25]
MAP3K7 (122489770): mitogen-activated protein kinase kinase kinase 7 isoform X1 [K04427; EC 2.7.11.25]
MAP2K7 (122488616): dual specificity mitogen-activated protein kinase kinase 7 isoform X1 [K04431; EC 2.7.12.2]
MAPK10 (122478691): mitogen-activated protein kinase 10 isoform X1 [K04440; EC 2.7.11.24]
MAPK9 (122485896): mitogen-activated protein kinase 9 isoform X1 [K04440; EC 2.7.11.24]
MAPK8 (122492960): mitogen-activated protein kinase 8 isoform X1 [K04440; EC 2.7.11.24]
JUN (122480569): transcription factor AP-1 [K04448]
XIAP (122477723): E3 ubiquitin-protein ligase XIAP [K04725; EC 2.3.2.27]
AIFM1 (122478009): apoptosis-inducing factor 1 [K04727; EC 1.-.-.-]
ATM (122482919): serine-protein kinase ATM isoform X1 [K04728; EC 2.7.11.1]
TSPO (122472866): translocator protein [K05770]
TSPO2 (122490611): translocator protein [K05770]
MFN2 (122479938): mitofusin-2 isoform X1 [K06030; EC 3.6.5.-]
ATR (122491906): LOW QUALITY PROTEIN: serine/threonine-protein kinase ATR [K06640; EC 2.7.11.1]
LMNB2 (122486651): lamin B [K07611]
LMNB1 (122486931): lamin B [K07611]
KRAS (122473961): GTPase KRas [K07827]
RHOT1 (122485205): mitochondrial Rho GTPase 1 isoform X1 [K07870; EC 3.6.5.-]
HTRA2 (122497060): serine protease HTRA2, mitochondrial isoform X1 [K08669; EC 3.4.21.108]
122473077: cytochrome c [K08738]
122479500: cytochrome c [K08738]
122488013: cytochrome c [K08738]
122491714: cytochrome c [K08738]
LATS2 (122480471): serine/threonine-protein kinase LATS2 isoform X1 [K08791; EC 2.7.11.1]
LATS1 (122490084): serine/threonine-protein kinase LATS1 [K08791; EC 2.7.11.1]
EIF2AK3 (122497151): LOW QUALITY PROTEIN: eukaryotic translation initiation factor 2-alpha kinase 3 [K08860; EC 2.7.11.1]
ELF4 (122478007): ETS-related transcription factor Elf-4 [K09428]
ELF1 (122483183): ETS-related transcription factor Elf-1 isoform X1 [K09428]
ELF2 (122497197): ETS-related transcription factor Elf-2 isoform X1 [K09428]
TRAF4 (122485148): TNF receptor-associated factor 4 [K09848]
TP63 (122491613): tumor protein 63 isoform X1 [K10149]
BIRC6 (122466918): baculoviral IAP repeat-containing protein 6 isoform X1 [K10586; EC 2.3.2.23]
SAV1 (122469075): scaffold protein salvador [K16686]
DNM1L (122472965): dynamin-1-like protein isoform X1 [K17065; EC 3.6.5.5]
DUSP10 (122476484): dual specificity protein phosphatase 10 [K20216; EC 3.1.3.16, 3.1.3.48]
PARP1 (122476353): poly [ADP-ribose] polymerase 1 isoform X1 [K24070; EC 2.4.2.30]

The pathway described above: Apoptosis - fly - Prionailurus bengalensis (leopard cat)
KEGG pathway pbg04214
Class: Cellular Processes > Cell growth and death
